Protein modification > glycosylation > N-linked glycosylation > complex N-glycan maturation > beta-1,3-galactosyltransferase
Citrus clementina, MapMan bin assignment (PLAZA 5.0)

Identifier: 18.1.1.6.9
Parent bin: Protein modification > glycosylation > N-linked glycosylation > complex N-glycan maturation

Genes assigned to this bin (2):
- Ciclev10011408m.g
- LOC18043508 (beta-1,3-galactosyltransferase GALT1)
